358742.4 (emmamglass/ProbioticsAndWomensHealth): Pyrimidine metabolism
Organism: Enterocloster aldenensis
72 reactions and 97 genes.
The model file names no subsystems; reactions are grouped by the subsystem or pathway that their identifiers have in BiGG, VMH, KEGG or MetaCyc, so a group may be only a fragment of its pathway.
Identifiers like cbol:CGC65_19395 are KEGG genes, often of other species, which seem to stand in for this genome's matching genes.

- Orotidylic acid + H+ → CO2 + UMP in the cytosol. ODCase (EC 4.1.1.23), encoded by cbol:CGC65_19395.
- Uridine + ATP ⇌ UMP + ADP + H+ in the cytosol. ATP:uridine 5'-phosphotransferase (EC 2.7.1.48), encoded by tgy:X802_04890 or cbol:CGC65_17635.
- ATP + H+ + UMP ⇌ ADP + UDP in the cytosol. Ump Kinase (EC 2.7.4.14, 2.7.4.22, 2.7.4.4), encoded by anr:Ana3638_08375 or ppac:PAP_01850 or cbol:CGC65_12790 or csh:Closa_2028 or cbol:CGC65_16175 or awo:Awo_c05220 or cbol:CGC65_08495 or rus:RBI_I01656.
- H2O + UMP → Phosphate + Uridine in the cytosol. Rxnqt-4150 (EC 3.1.3.5), encoded by ttm:Tthe_2345 or pms:KNP414_06326 or bih:BIP78_1623 or emt:CPZ25_014430 or pdh:B9T62_01610 or ppc:HMPREF9154_1755 or ibu:IB211_02953c or cbol:CGC65_30535 or txy:Thexy_1993 or gpa:GPA_27650 or elm:ELI_2095.
- H2O + H+ + Cytidine ⇌ NH3 + Uridine in the cytosol. Cytidine Deaminase (EC 3.5.4.5), encoded by cbol:CGC65_17785 or cld:CLSPO_c23880 or sagp:V193_04415.
- Phosphate + Uridine ⇌ Uracil + Ribose 1-phosphate in the cytosol. Uridine:Phosphate Alpha-D-Ribosyltransferase (EC 2.4.2.2, 2.4.2.3), encoded by csh:Closa_0484 or tes:BW730_15735 or csh:Closa_0490 or cbol:CGC65_17780 or cbol:CGC65_06570 or csh:Closa_0491.
- Deoxyuridine + Phosphate ⇌ Uracil + deoxyribose-1-phosphate in the cytosol. deoxyuridine:orthophosphate 2-deoxy-D-ribosyltransferase (EC 2.4.2.1, 2.4.2.23, 2.4.2.3), encoded by ful:C4N20_07555 or lacy:A4V08_20690 or csh:Closa_0484 or tes:BW730_15735 or cbol:CGC65_28495 or csh:Closa_0490 or cbol:CGC65_17780 or ols:Olsu_1422 or cbol:CGC65_06570 or csh:Closa_0491.
- Hydrouracil + NAD ⇌ NADH + H+ + Uracil in the cytosol. 5,6-Dihydrouracil:NAD+ oxidoreductase (EC 1.3.1.1), encoded by mpz:Marpi_1117 or ctet:BN906_00854 or cpor:BED41_04640 or hhd:HBHAL_2643 or aar:Acear_0460.
- O2 + Uracil + FMNH2 → (2Z)-3-(carbamoylamino)prop-2-eneperoxoic acid + FMN in the cytosol. Uracil,Fmnh2:Oxygen Oxidoreductase (Uracil Hydroxylating, Ring-Opening) (EC 1.14.99.46), encoded by pmk:MDS_4192.
- Uracil + PRPP → PPi + H+ + UMP in the cytosol. UMP diphosphorylase (EC 2.4.2.9), encoded by cbol:CGC65_15795.
- ITP + Uridine ⇌ H+ + IDP + UMP in the cytosol. ITP:uridine 5'-phosphotransferase (EC 2.7.1.48), encoded by cbol:CGC65_17635.
- ITP + Cytidine ⇌ CMP + H+ + IDP in the cytosol. ITP:cytidine 5'-phosphotransferase (EC 2.7.1.48), encoded by cbol:CGC65_17635.
- Uridine + dUTP ⇌ H+ + UMP + dUDP in the cytosol. dUTP:uridine 5'-phosphotransferase (EC 2.7.1.48), encoded by cbol:CGC65_17635.
- dGTP + Uridine ⇌ H+ + UMP + dGDP in the cytosol. dGTP:uridine 5'-phosphotransferase (EC 2.7.1.48), encoded by cbol:CGC65_17635.
- GTP + Uridine ⇌ GDP + H+ + UMP in the cytosol. GTP:uridine 5'-phosphotransferase (EC 2.7.1.48), encoded by cbol:CGC65_17635.
- UTP + Uridine ⇌ UDP + H+ + UMP in the cytosol. UTP:uridine 5'-phosphotransferase (EC 2.7.1.48), encoded by cbol:CGC65_17635.
- Uridine + dCTP ⇌ H+ + UMP + dCDP in the cytosol. dCTP:uridine 5'-phosphotransferase (EC 2.7.1.48), encoded by cbol:CGC65_17635.
- Uridine + TTP ⇌ H+ + UMP + dTDP in the cytosol. dTTP:uridine 5'-phosphotransferase (EC 2.7.1.48), encoded by cbol:CGC65_17635.
- dATP + Uridine ⇌ H+ + UMP + dADP in the cytosol. dATP:uridine 5'-phosphotransferase (EC 2.7.1.48), encoded by cbol:CGC65_17635.
- dATP + Cytidine ⇌ CMP + H+ + dADP in the cytosol. dATP:cytidine 5'-phosphotransferase (EC 2.7.1.48), encoded by cbol:CGC65_17635.
- TTP + Cytidine ⇌ dTDP + CMP + H+ in the cytosol. dTTP:cytidine 5'-phosphotransferase (EC 2.7.1.48), encoded by cbol:CGC65_17635.
- ATP + H+ + dTMP ⇌ ADP + dTDP in the cytosol. ATP:dTMP phosphotransferase (EC 2.7.4.12, 2.7.4.13, 2.7.4.9), no gene assigned.
- CDP + trdrd ⇌ dCDP + H2O + trdox in the cytosol. 2'-Deoxycytidine diphosphate:oxidized-thioredoxin 2'-oxidoreductase (EC 1.17.4.1), encoded by pro:HMPREF0669_00685 or oat:OAN307_c37770 or mkr:MKOR_38700 or nfn:NFRAN_1857 or ded:DHBDCA_p2725 or cbol:CGC65_27935 or lacy:A4V08_19830.
- ATP + H+ + dCMP ⇌ ADP + dCDP in the cytosol. Cytidylate Kinase (EC 2.7.4.14, 2.7.4.25), encoded by anr:Ana3638_08375 or ppac:PAP_01850 or cbol:CGC65_12790 or csh:Closa_2028 or awo:Awo_c05220 or cbol:CGC65_08495 or rus:RBI_I01656.
- dCTP + Cytidine ⇌ CMP + H+ + dCDP in the cytosol. dCTP:cytidine 5'-phosphotransferase (EC 2.7.1.48), encoded by cbol:CGC65_17635.
- UDP + trdrd ⇌ dUDP + H2O + trdox in the cytosol. 2'-Deoxyuridine 5'-diphosphate:oxidized-thioredoxin (EC 1.17.4.1), encoded by pro:HMPREF0669_00685 or oat:OAN307_c37770 or mkr:MKOR_38700 or nfn:NFRAN_1857 or ded:DHBDCA_p2725 or cbol:CGC65_27935 or lacy:A4V08_19830.
- dUTP + Cytidine ⇌ CMP + H+ + dUDP in the cytosol. dUTP:cytidine 5'-phosphotransferase (EC 2.7.1.48), encoded by cbol:CGC65_17635.
- NADPH + H+ + trdox ⇌ NADP + trdrd in the cytosol. Thioredoxin Reductase (Nadph) (EC 1.6.4.5, 1.8.1.9), encoded by mam:Mesau_00749 or cbol:CGC65_25900 or mauu:NCTC10437_03774 or plut:EI981_25910 or tsm:ASU32_13775 or prd:F7984_09780 or chy:CHY_0560 or lacy:A4V08_06215 or cbol:CGC65_19300 or cso:CLS_08890.
- CTP + trdrd ⇌ dCTP + H2O + trdox in the cytosol. 2'-Deoxyuridine 5'-Triphosphate:Oxydized-Thioredoxin 2'-Oxidoreductase (EC 1.17.4.2), encoded by aoe:Clos_0452.
- UTP + trdrd ⇌ H2O + dUTP + trdox in the cytosol. 2'-Deoxyuridine 5'-Triphosphate:Oxydized-Thioredoxin 2'-Oxidoreductase (EC 1.17.4.2), encoded by aoe:Clos_0452.
- dUTP + H2O → dUMP + PPi + 2 H+ in the cytosol. Dutp Pyrophosphatase (EC 3.6.1.19, 3.6.1.23), encoded by cbol:CGC65_04900 or ntr:B0W44_04475 or pbq:C3V37_07720 or cbol:CGC65_08235.
- H2O + H+ + dCMP ⇌ NH3 + dUMP in the cytosol. Dcmp Aminohydrolase (EC 3.5.4.12), encoded by cch:Cag_0622 or cbol:CGC65_27075 or anr:Ana3638_21015.
- H2O + dUMP → Phosphate + Deoxyuridine in the cytosol. 5'-Nucleotidase (Dump) (EC 3.1.3.5), encoded by ttm:Tthe_2345 or pms:KNP414_06326 or bih:BIP78_1623 or emt:CPZ25_014430 or pdh:B9T62_01610 or ppc:HMPREF9154_1755 or ibu:IB211_02953c or cbol:CGC65_30535 or txy:Thexy_1993 or gpa:GPA_27650 or elm:ELI_2095.
- H2O + H+ + Deoxycytidine ⇌ NH3 + Deoxyuridine in the cytosol. Deoxycytidine aminohydrolase (EC 3.5.4.14, 3.5.4.5), encoded by cbol:CGC65_17785 or cld:CLSPO_c23880 or sagp:V193_04415.
- ATP + Deoxyuridine ⇌ ADP + H+ + dUMP in the cytosol. ATP:deoxyuridine 5'-phosphotransferase (EC 2.7.1.21), encoded by bhu:bhn_I0391.
- 5-10-Methylenetetrahydrofolate + dUMP → dTMP + Dihydrofolate in the cytosol. 5,10-Methylenetetrahydrofolate:dUMP C-methyltransferase (EC 2.1.1.45), encoded by lacy:A4V08_27120.
- dTMP + H2O → Thymidine + Phosphate in the cytosol. 5'-nucleotidase (dTMP) (EC 3.1.3.35, 3.1.3.5), encoded by ttm:Tthe_2345 or pms:KNP414_06326 or bih:BIP78_1623 or emt:CPZ25_014430 or pdh:B9T62_01610 or ppc:HMPREF9154_1755 or ibu:IB211_02953c or cbol:CGC65_30535 or txy:Thexy_1993 or gpa:GPA_27650 or elm:ELI_2095.
- Phosphate + Thymidine ⇌ deoxyribose-1-phosphate + Thymine in the cytosol. Thymidine:Phosphate Deoxy-Alpha-D-Ribosyltransferase (EC 2.4.2.2, 2.4.2.4), encoded by cbol:CGC65_17780.
- 5-Methylcytosine + H2O + H+ ⇌ Thymine + NH3 in the cytosol. 5-Methylcytosine aminohydrolase (EC 3.5.4.1), encoded by ctc:CTC_01883 or loki:Lokiarch_40350.
- Dihydrothymine + NAD ⇌ NADH + H+ + Thymine in the cytosol. 5,6-Dihydrothymine:NAD+ oxidoreductase (EC 1.3.1.1), encoded by mpz:Marpi_1117 or ctet:BN906_00854 or cpor:BED41_04640 or hhd:HBHAL_2643 or aar:Acear_0460.
- Thymidine + ATP ⇌ dTMP + ADP + H+ in the cytosol. ATP:thymidine 5'-phosphotransferase (EC 2.7.1.21), encoded by bhu:bhn_I0391.
- dGTP + Cytidine ⇌ CMP + H+ + dGDP in the cytosol. dGTP:cytidine 5'-phosphotransferase (EC 2.7.1.48), encoded by cbol:CGC65_17635.
- H2O + Uridine ⇌ Uracil + beta-D-Ribofuranose in the cytosol. Uridine ribohydrolase (EC 3.2.2.3), encoded by vne:CFK40_15505.
- H2O + Cytidine ⇌ Cytosine + beta-D-Ribofuranose in the cytosol. Cytidine ribohydrolase (EC 3.2.2.-, 3.2.2.8), encoded by mbj:KQ51_00964.
- Cytosine + H2O + H+ → Uracil + NH3 in the cytosol. Cytosine aminohydrolase (EC 3.5.4.1), encoded by ctc:CTC_01883 or loki:Lokiarch_40350.
- Cytosine + Ribose 1-phosphate → Phosphate + Cytidine in the cytosol. Cytidine:orthophosphate alpha-D-ribosyltransferase (EC 2.4.2.2), encoded by cbol:CGC65_17780.
- Cytidine + ATP ⇌ CMP + ADP + H+ in the cytosol. ATP:cytidine 5'-phosphotransferase (EC 2.7.1.-, 2.7.1.213, 2.7.1.48), encoded by tgy:X802_04890 or cbol:CGC65_17635.
- UTP + Cytidine ⇌ UDP + CMP + H+ in the cytosol. UTP:cytidine 5'-phosphotransferase (EC 2.7.1.48), encoded by cbol:CGC65_17635.
- GTP + Cytidine ⇌ GDP + CMP + H+ in the cytosol. GTP:cytidine 5'-phosphotransferase (EC 2.7.1.-, 2.7.1.48), encoded by cbol:CGC65_17635.
- PPi + H+ + Orotidylic acid ⇌ Orotate + PRPP in the cytosol. OPRT (EC 2.4.2.10), encoded by hma:rrnAC2670 or cbol:CGC65_19380 or acou:A5CBH24_14940.
- NAD + S-Dihydroorotate ⇌ NADH + H+ + Orotate in the cytosol. (S)-Dihydroorotate:Nad+ Oxidoreductase (EC 1.3.1.14, 1.3.3.2), encoded by cbol:CGC65_19385 or tsu:Tresu_2513.
- ATP + CMP + H+ ⇌ ADP + CDP in the cytosol. Cytidylate Kinase (EC 2.7.4.14, 2.7.4.25), encoded by anr:Ana3638_08375 or ppac:PAP_01850 or cbol:CGC65_12790 or csh:Closa_2028 or awo:Awo_c05220 or cbol:CGC65_08495 or rus:RBI_I01656.
- H2O + 2 ATP + L-Glutamine + H2CO3 → 2 ADP + Phosphate + L-Glutamate + 2 H+ + Carbamoylphosphate in the cytosol. CARBPSYN-RXN (EC 6.3.5.5), encoded by cbol:CGC65_06940 or rho:RHOM_11995 or lacy:A4V08_26270 or haxi:HAALTHF_04080n.
- L-Aspartate + Carbamoylphosphate → Phosphate + H+ + N-Carbamoyl-L-aspartate in the cytosol. ASPCARBTRANS-RXN (EC 2.1.3.2), encoded by lacy:A4V08_02455 or lacy:A4V08_02450.
- N-Carbamoyl-L-aspartate + H+ ⇌ S-Dihydroorotate + H2O in the cytosol. Dihydroorotase (EC 3.5.2.3), encoded by clj:CLJU_c34790 or lacy:A4V08_19075 or ddl:Desdi_0505.
- 2',3'-Cyclic UMP + H2O ⇌ 3'-UMP + H+ in the cytosol. 2',3'-Cyclic UMP 3'-nucleotidohydrolase (EC 3.1.4.16), encoded by ttm:Tthe_2345 or pms:KNP414_06326 or txy:Thexy_1993.
- H2O + 3'-UMP → Phosphate + Uridine in the cytosol. 3'-nucleotidase (3'-UMP) (EC 3.1.3.6), encoded by ttm:Tthe_2345 or pms:KNP414_06326 or txy:Thexy_1993.
- H2O + CMP → Phosphate + Cytidine in the cytosol. Cytidine-5'-Monophosphate Phosphohydrolase (EC 3.1.3.5, 3.1.3.91), encoded by ttm:Tthe_2345 or pms:KNP414_06326 or bih:BIP78_1623 or emt:CPZ25_014430 or pdh:B9T62_01610 or ppc:HMPREF9154_1755 or ibu:IB211_02953c or cbol:CGC65_30535 or txy:Thexy_1993 or gpa:GPA_27650 or elm:ELI_2095.
- 2',3'-Cyclic CMP + H2O ⇌ 3'-CMP + H+ in the cytosol. 2',3'-Cyclic CMP 3'-nucleotidohydrolase (EC 3.1.4.16), encoded by ttm:Tthe_2345 or pms:KNP414_06326 or txy:Thexy_1993.
- H2O + 3'-CMP → Phosphate + Cytidine in the cytosol. 3'-nucleotidase (3'-cMP) (EC 3.1.3.6), encoded by ttm:Tthe_2345 or pms:KNP414_06326 or txy:Thexy_1993.
- H2O + Hydrouracil ⇌ 3-Ureidopropanoate + H+ in the cytosol. Dihydropyrimidinase (EC 3.5.2.2), encoded by mesp:C1M53_15700 or cbol:CGC65_20565 or cbol:CGC65_18560.
- H2O + 2 H+ + 3-Ureidopropanoate → CO2 + NH3 + beta-Alanine in the cytosol. Beta-ureidopropionase (EC 3.5.1.6), encoded by rbn:RBXJA2T_00395 or ele:Elen_3063.
- H2O + Dihydrothymine ⇌ 3-Ureidoisobutyrate + H+ in the cytosol. 5,6-Dihydrothymine amidohydrolase (EC 3.5.2.2), encoded by mesp:C1M53_15700 or cbol:CGC65_20565 or cbol:CGC65_18560.
- H2O + 2 H+ + 3-Ureidoisobutyrate → L-3-Amino-isobutyrate + CO2 + NH3 in the cytosol. 3-Ureidoisobutyrate amidohydrolase (EC 3.5.1.6), encoded by rbn:RBXJA2T_00395 or ele:Elen_3063.
- Hydracrylic acid + NADP ⇌ 3-Oxopropanoate + NADPH + H+ in the cytosol. 3-Hydroxypropionate:Nadp+ Oxidoreductase (EC 1.1.1.-, 1.1.1.298), encoded by coj:CORN_1035 or ttu:TERTU_2722 or cman:A9D14_14605.
- H2O + UTP → PPi + 2 H+ + UMP in the cytosol. Uridine triphosphate pyrophosphohydrolase (EC 3.6.1.19, 3.6.1.8), encoded by seds:AAY24_00605.
- H2O + UDP-glucose → 2 H+ + Glucose-1-phosphate + UMP in the cytosol. Udpglucose Pyrophosphohydrolase (EC 3.6.1.45, 3.6.1.8, 3.6.1.9), encoded by seds:AAY24_00605.
- H2O + ATP + L-Glutamine + UTP → ADP + Phosphate + L-Glutamate + CTP + 2 H+ in the cytosol. CTP synthase (EC 6.3.4.2), encoded by cbol:CGC65_06695.
- CTP + H2O → PPi + CMP + 2 H+ in the cytosol. Ctp Diphosphohydrolase (Diphosphate-Forming) (EC 3.6.1.-, 3.6.1.65, 3.6.1.8), encoded by seds:AAY24_00605.
- ATP + NH3 + UTP → ADP + Phosphate + CTP + 2 H+ in the cytosol. Utp:Ammonia Ligase (Adp-Forming) (EC 6.3.4.2), encoded by cbol:CGC65_06695.
- Deoxycytidine + ATP ⇌ dCMP + ADP + H+ in the cytosol. ATP:deoxycitidine 5'-phosphotransferase (EC 2.7.1.145, 2.7.1.74), encoded by tgy:X802_04890.
- H2O + dCMP → Phosphate + Deoxycytidine in the cytosol. 5'-Nucleotidase (Dcmp) (EC 3.1.3.-, 3.1.3.5), encoded by ttm:Tthe_2345 or pms:KNP414_06326 or bih:BIP78_1623 or emt:CPZ25_014430 or pdh:B9T62_01610 or ppc:HMPREF9154_1755 or ibu:IB211_02953c or cbol:CGC65_30535 or txy:Thexy_1993 or gpa:GPA_27650 or elm:ELI_2095.

Genes: tgy:X802_04890, cbol:CGC65_17635, cbol:CGC65_19395, cbol:CGC65_04900, ntr:B0W44_04475, pbq:C3V37_07720, cbol:CGC65_08235, ctc:CTC_01883, loki:Lokiarch_40350, hma:rrnAC2670, cbol:CGC65_19380, acou:A5CBH24_14940, clj:CLJU_c34790, lacy:A4V08_19075, ddl:Desdi_0505, ful:C4N20_07555, lacy:A4V08_20690, csh:Closa_0484, tes:BW730_15735, cbol:CGC65_28495, csh:Closa_0490, cbol:CGC65_17780, ols:Olsu_1422, cbol:CGC65_06570, csh:Closa_0491, mpz:Marpi_1117, ctet:BN906_00854, cpor:BED41_04640, hhd:HBHAL_2643, aar:Acear_0460, mbj:KQ51_00964, pro:HMPREF0669_00685, oat:OAN307_c37770, mkr:MKOR_38700, nfn:NFRAN_1857, ded:DHBDCA_p2725, cbol:CGC65_27935, lacy:A4V08_19830, cbol:CGC65_19385, tsu:Tresu_2513, cbol:CGC65_17785, cld:CLSPO_c23880, sagp:V193_04415, mam:Mesau_00749, cbol:CGC65_25900, mauu:NCTC10437_03774, plut:EI981_25910, tsm:ASU32_13775, prd:F7984_09780, chy:CHY_0560, lacy:A4V08_06215, cbol:CGC65_19300, cso:CLS_08890, cch:Cag_0622, cbol:CGC65_27075, anr:Ana3638_21015, lacy:A4V08_02455, lacy:A4V08_02450, anr:Ana3638_08375, ppac:PAP_01850, cbol:CGC65_12790, csh:Closa_2028, awo:Awo_c05220, cbol:CGC65_08495, rus:RBI_I01656, cbol:CGC65_16175, aoe:Clos_0452, cbol:CGC65_06940, rho:RHOM_11995, lacy:A4V08_26270, haxi:HAALTHF_04080n, pmk:MDS_4192, ttm:Tthe_2345, pms:KNP414_06326, bih:BIP78_1623, emt:CPZ25_014430, pdh:B9T62_01610, ppc:HMPREF9154_1755, ibu:IB211_02953c, cbol:CGC65_30535, txy:Thexy_1993, gpa:GPA_27650, elm:ELI_2095, lacy:A4V08_27120, mesp:C1M53_15700, cbol:CGC65_20565, cbol:CGC65_18560, coj:CORN_1035, ttu:TERTU_2722, cman:A9D14_14605, seds:AAY24_00605, bhu:bhn_I0391, rbn:RBXJA2T_00395, ele:Elen_3063, cbol:CGC65_15795, cbol:CGC65_06695, vne:CFK40_15505